Aminoacyl-tRNA biosynthesis - Candidatus Woesearchaeota archaeon NC_groundwater_85_Ag_S-0.1um_31_13
KEGG pathway war00970
Organism: Candidatus Woesearchaeota archaeon NC_groundwater_85_Ag_S-0.1um_31_13 (Prokaryotes > Archaea > Woesearchaeota > unclassified Woesearchaeota)
Projected from a reference pathway through KEGG orthologs, so not all of it need apply to this organism.
Only part of this genome's gene assignments is listed here.
Class: Genetic Information Processing > Translation

[Reactions]
* L-Arginine => L-Arginyl-tRNA(Arg). ATP + L-Arginine + tRNA(Arg) <=> AMP + Diphosphate + L-Arginyl-tRNA(Arg) (R03646, EC 6.1.1.19). Catalysed by arginyl-tRNA synthetase: argS (HYS32_01685).
* L-Asparagine => L-Asparaginyl-tRNA(Asn). ATP + L-Asparagine + tRNA(Asn) <=> AMP + Diphosphate + L-Asparaginyl-tRNA(Asn) (R03648, EC 6.1.1.22). Catalysed by asparaginyl-tRNA synthetase: asnS (HYS32_00640).
* Glutaminyl-tRNA => L-Glutamyl-tRNA(Gln). Glutaminyl-tRNA + L-Glutamate + Orthophosphate + ADP <=> L-Glutamyl-tRNA(Gln) + L-Glutamine + ATP + H2O (R03905, EC 6.3.5.7). Catalysed by glutamyl-tRNA(Gln) amidotransferase subunit E: gatE (HYS32_00600).
* Glycine => Glycyl-tRNA(Gly). ATP + Glycine + tRNA(Gly) <=> AMP + Diphosphate + Glycyl-tRNA(Gly) (R03654, EC 6.1.1.14). Catalysed by glycyl-tRNA synthetase: glyS (HYS32_01250).
* L-Histidine => L-Histidyl-tRNA(His). ATP + L-Histidine + tRNA(His) <=> AMP + Diphosphate + L-Histidyl-tRNA(His) (R03655, EC 6.1.1.21). Catalysed by histidyl-tRNA synthetase: hisS (HYS32_00140).
* L-Lysine => L-Lysyl-tRNA. ATP + L-Lysine + tRNA(Lys) <=> AMP + Diphosphate + L-Lysyl-tRNA (R03658, EC 6.1.1.6). Catalysed by lysyl-tRNA synthetase, class II: lysS (HYS32_02280).
* L-Methionine => L-Methionyl-tRNA. ATP + L-Methionine + tRNA(Met) <=> AMP + Diphosphate + L-Methionyl-tRNA (R03659, EC 6.1.1.10). Catalysed by methionyl-tRNA synthetase: metG (HYS32_02060).
* L-Phenylalanine => L-Phenylalanyl-tRNA(Phe). ATP + L-Phenylalanine + tRNA(Phe) <=> AMP + Diphosphate + L-Phenylalanyl-tRNA(Phe) (R03660, EC 6.1.1.20). Catalysed by phenylalanyl-tRNA synthetase beta chain: HYS32_04220.
* L-Serine => L-Seryl-tRNA(Ser). ATP + L-Serine + tRNA(Ser) <=> AMP + Diphosphate + L-Seryl-tRNA(Ser) (R03662, EC 6.1.1.11). Catalysed by seryl-tRNA synthetase: serS (HYS32_01875).
* L-Threonine => L-Threonyl-tRNA(Thr). ATP + L-Threonine + tRNA(Thr) <=> AMP + Diphosphate + L-Threonyl-tRNA(Thr) (R03663, EC 6.1.1.3). Catalysed by threonyl-tRNA synthetase: thrS (HYS32_03390).
* L-Tryptophan => L-Tryptophanyl-tRNA(Trp). ATP + L-Tryptophan + tRNA(Trp) <=> AMP + Diphosphate + L-Tryptophanyl-tRNA(Trp) (R03664, EC 6.1.1.2). Catalysed by tryptophanyl-tRNA synthetase: trpS (HYS32_04280).
* L-Aspartate => L-Aspartyl-tRNA(Asp). tRNA(Asp) + L-Aspartate + ATP <=> L-Aspartyl-tRNA(Asp) + Diphosphate + AMP (R05577, EC 6.1.1.12). Catalysed by aspartyl-tRNA synthetase: aspS (HYS32_00625).
* L-Glutamate => L-Glutamyl-tRNA(Glu). tRNA(Glu) + L-Glutamate + ATP <=> L-Glutamyl-tRNA(Glu) + Diphosphate + AMP (R05578, EC 6.1.1.17). Catalysed by glutamyl-tRNA synthetase: gltX (HYS32_04570).
* L-Serine => L-Seryl-tRNA(Sec). ATP + L-Serine + tRNA(Sec) <=> AMP + Diphosphate + L-Seryl-tRNA(Sec) (R08218, EC 6.1.1.11). Catalysed by seryl-tRNA synthetase: serS.

[Other genes on the map]
* HYS32_04050: tRNA-Asp [K14221]
* HYS32_01435: tRNA-Gln [K14223]
* HYS32_00330: tRNA-Ile [K14227]
